MapMan bin: Protein modification > glycosylation > N-linked glycosylation > dolichol-phosphate-linked oligosaccharide precursor assembly > ALG13-ALG14 UDP-N-acetylglucosamine transferase heterodimer > membrane-anchor component ALG14
Species: Vanilla planifolia
Database: MapMan bin assignment (PLAZA 5.0)
Identifier: 18.1.1.4.2.2
Parent bin: Protein modification > glycosylation > N-linked glycosylation > dolichol-phosphate-linked oligosaccharide precursor assembly > ALG13-ALG14 UDP-N-acetylglucosamine transferase heterodimer

Genes assigned to this bin (1):
- HPP92_001019
